Complex: Predicted complex TEAD1-TEAD2-TEAD4-VGLL4
Organism: Homo sapiens
Complex Portal accession: CPX-19143

Components:
TEAD1 (Transcriptional enhancer factor TEF-1, UniProt P28347)
VGLL4 (Transcription cofactor vestigial-like protein 4, UniProt Q14135)
TEAD4 (Transcriptional enhancer factor TEF-3, UniProt Q15561)
TEAD2 (Transcriptional enhancer factor TEF-4, UniProt Q15562)

hu.MAP: huMAP3_09040.1
Evidence: machine learning method evidence used in automatic assertion (ECO:0008004)